Organism: Gaiella occulta. Proteins placed by automatic annotation (unreviewed entries).

Sub-pathway: FAD from FMN
Step 1 of 1: FAD synthase (EC 2.7.7.2); riboflavin kinase (EC 2.7.1.26). Genes: Gocc_0901 (A0A7M2Z006)
  FMN + ATP + H(+) = FAD + diphosphate [RHEA:17237]
  riboflavin + ATP = FMN + ADP + H(+) [RHEA:14357]

Pathway: FAD biosynthesis (cofactor biosynthesis) in Gaiella occulta.
